Siroheme biosynthesis in Pseudalgibacter alginicilyticus

Class: Porphyrin-containing compound metabolism. Proteins placed by automatic annotation (unreviewed entries).

Sub-pathway: sirohydrochlorin from precorrin-2
Step 1 of 1: precorrin-2 dehydrogenase (EC 1.3.1.76). Genes: APS56_07385 (A0A0P0CPZ6)
  precorrin-2 + NAD(+) = sirohydrochlorin + NADH + 2 H(+) [RHEA:15613]
